D-alanine biosynthesis in Pedobacter xixiisoli

Class: Amino-acid biosynthesis. Proteins placed by automatic annotation (unreviewed entries).

Sub-pathway: D-alanine from L-alanine
Step 1 of 1: alanine racemase (EC 5.1.1.1). Genes: SAMN06297358_0237 (A0A285ZPM5)
  L-alanine = D-alanine [RHEA:20249]
